Thiamine diphosphate biosynthesis in Cyclonatronum proteinivorum

Class: Cofactor biosynthesis. Proteins placed by automatic annotation (unreviewed entries).

Sub-pathway: thiamine diphosphate from thiamine phosphate
Step 1 of 1: thiamine-phosphate kinase (EC 2.7.4.16). Genes: thiL (CYPRO_2667, A0A345UN57)
  thiamine phosphate + ATP = thiamine diphosphate + ADP [RHEA:15913]
